A KEGG organism pathway
Organism: Flagellimonas aurea (Prokaryotes > Bacteria > Bacteroidota > Flagellimonas)
Derived from the reference map by orthology, which does not show that the pathway is active here.
Only part of this genome's gene assignments is listed here.

Genes:
- rpoB (ABWH94_18875): DNA-directed RNA polymerase subunit beta [K03043; EC 2.7.7.6]
- rpoC (ABWH94_18870): DNA-directed RNA polymerase subunit beta' [K03046; EC 2.7.7.6]

Name of this pathway: RNA polymerase - Flagellimonas aurea
KEGG pathway faw03020
Class: Genetic Information Processing > Transcription
